Lipoprotein biosynthesis (diacylglyceryl transfer) in Halomonas urmiana

Class: Protein modification. Proteins placed by automatic annotation (unreviewed entries).

Member: phosphatidylglycerol--prolipoprotein diacylglyceryl transferase (EC 2.5.1.145). Genes: lgt (FEI13_13065, A0A5R8MEG5)
  L-cysteinyl-[prolipoprotein] + a 1,2-diacyl-sn-glycero-3-phospho-(1'-sn-glycerol) = an S-1,2-diacyl-sn-glyceryl-L-cysteinyl-[prolipoprotein] + sn-glycerol 1-phosphate + H(+) [RHEA:56712]
